MapMan bin: Amino acid metabolism > degradation > proline > proline dehydrogenase
Species: Citrus clementina
Database: MapMan bin assignment (PLAZA 5.0)
Identifier: 4.2.3.1
Parent bin: Amino acid metabolism > degradation > proline

Genes assigned to this bin (1):
- LOC18039477 (proline dehydrogenase 2, mitochondrial)
